Organism: Rattus norvegicus (translated from human by orthology)
Evidence: text mining, prediction, high-throughput screens or automatic expansion of pathway diagrams; not curated as such by hand

Text-mined or predicted regulation:
Transcription factors without a cited paper, each regulates transcription of [this gene product]: Fos, Hnf4a, Tp53 [PAZAR, DoRothEA confidence D]

Target: Clrn2
Identifier: D3ZL71